AGORA2 Thermus scotoductus SA 01: Pyruvate metabolism
Organism: Thermus scotoductus SA 01
11 reactions and 15 genes.

1. aldehyde dehydrogenase (aminoacetaldehyde, nad[c]), EC 1.2.1.3
   Aminoacetaldehyde + H2O + NAD+ <-> Glycine + 2 H+ + NADH  (cytosol)
   Genes: TSC_RS08195
   MetaNetX MNXR27865

2. Acetyl-CoA:carbon-dioxide ligase (ADP-forming), EC 6.4.1.2
   Acetyl-CoA + Carboxybiotin-carboxyl-carrier protein -> Holocarboxylase (biotin covalent bound to Lys residue of apoC) + Malonyl-CoA  (cytosol)
   Genes: (TSC_RS06390 or TSC_RS01580) and (TSC_RS06390 or TSC_RS01585)
   MetaNetX MNXR48676

3. 2-Oxogluterate synthase, EC 1.2.4.2, 1.8.1.4, 2.3.1.61
   CO2 + NADH + Succinyl-CoA -> 2-Oxoglutarate + CoA + NAD+  (cytosol)
   Genes: TSC_RS01315 or TSC_RS01325 or TSC_RS01320
   MetaNetX MNXR595

4. alcohol dehydrogenase (glycerol), EC 1.1.1.1
   D-Glyceraldehyde + H+ + NADH <-> Glycerol + NAD+  (cytosol)
   Genes: TSC_RS09675
   MetaNetX MNXR68334

5. Hydroxyacylglutathione Hydrolase, EC 3.1.2.6
   H2O + (R)-S-lactoylglutathionate(1-) -> Reduced glutathione + H+ + D-lactate  (cytosol)
   Genes: TSC_RS11375
   Rhea 25248; KEGG R01736; MetaNetX MNXR100353

6. Lactaldehyde Dehydrogenase, EC 1.2.1.22
   H2O + (S)-lactaldehyde + NAD+ -> 2 H+ + L-lactate + NADH  (cytosol)
   Genes: TSC_RS06565
   Rhea 14280; KEGG R01446; MetaNetX MNXR101018

7. Methylglyoxal Synthase, EC 4.2.3.3
   Dihydroxyacetone phosphate -> methylglyoxal + phosphate  (cytosol)
   Genes: TSC_RS01040
   Rhea 17940; KEGG R01016; MetaNetX MNXR101551

8. Pyruvate-flavodoxin oxidoreductase (EC 1.2.7.-), EC 1.2.7.1
   Acetyl-CoA + CO2 + Reduced ferredoxin <-> CoA + Oxidized ferredoxin + H+ + Pyruvate  (cytosol)
   Genes: TSC_RS06415
   MetaNetX MNXR84837

9. phosphoenolpyruvate carboxylase, reversible, EC 4.1.1.31
   H+ + Oxaloacetate + phosphate <-> CO2 + H2O + Phosphoenolpyruvate  (cytosol)
   Genes: TSC_RS06840
   MetaNetX MNXR4381

10. phosphotransacetylase, EC 2.3.1.8
   Acetyl-CoA + phosphate <-> Acetyl phosphate + CoA  (cytosol)
   Genes: TSC_RS04455
   MetaNetX MNXR4502

11. acylphosphatase (2), EC 3.6.1.7
   Acetyl phosphate + H2O -> Acetate + H+ + phosphate  (cytosol)
   Genes: TSC_RS03845
   MetaNetX MNXR461

Genes: TSC_RS08195, TSC_RS06390, TSC_RS01580, TSC_RS01585, TSC_RS03845, TSC_RS01315, TSC_RS01325, TSC_RS01320, TSC_RS09675, TSC_RS11375, TSC_RS06565, TSC_RS01040, TSC_RS06415, TSC_RS06840, TSC_RS04455